Cell cycle organisation > organellar DNA replication > genome stability maintenance
Oryza sativa ssp. indica, MapMan bin assignment (PLAZA 5.0)

Identifier: 13.5.8
Parent bin: Cell cycle organisation > organellar DNA replication
Child terms with annotated genes: Cell cycle organisation > organellar DNA replication > genome stability maintenance > recombinase (RecA) (4); Cell cycle organisation > organellar DNA replication > genome stability maintenance > DNA translocase (RecG) (1); Cell cycle organisation > organellar DNA replication > genome stability maintenance > RecA-activity modulator (RecX) (1); Cell cycle organisation > organellar DNA replication > genome stability maintenance > RecA-activity effector (RadA) (1); Cell cycle organisation > organellar DNA replication > genome stability maintenance > regulatory factor (MSH1) (1)

Cell cycle organisation > organellar DNA replication > genome stability maintenance > recombinase (RecA) (4):
OsR498G0102686200.01, OsR498G0306637300.01, OsR498G0102527000.01, OsR498G1119883000.01

Cell cycle organisation > organellar DNA replication > genome stability maintenance > DNA translocase (RecG) (1):
- OsR498G0204636900.01

Cell cycle organisation > organellar DNA replication > genome stability maintenance > RecA-activity modulator (RecX) (1):
OsR498G0409456500.01

Cell cycle organisation > organellar DNA replication > genome stability maintenance > RecA-activity effector (RadA) (1):
OsR498G0611636900.01

Cell cycle organisation > organellar DNA replication > genome stability maintenance > regulatory factor (MSH1) (1):
- OsR498G0408862600.01
